Coenzyme F0 biosynthesis in Euhalothece natronophila Z-M001

Class: Cofactor biosynthesis. Proteins placed by automatic annotation (unreviewed entries).

Member: 5-amino-6-(D-ribitylamino)uracil--L-tyrosine 4-hydroxyphenyl transferase (EC 2.5.1.147). Genes: cofH (FRE64_08190, A0A5B8NKR5)
  5-amino-6-(D-ribitylamino)uracil + L-tyrosine + S-adenosyl-L-methionine = 5-amino-5-(4-hydroxybenzyl)-6-(D-ribitylimino)-5,6-dihydrouracil + 2-iminoacetate + 5'-deoxyadenosine + L-methionine + H(+) [RHEA:55200]
Member: 7,8-didemethyl-8-hydroxy-5-deazariboflavin synthase (EC 4.3.1.32). Genes: cofG (FRE64_05620, A0A5B8NKN6)
  5-amino-5-(4-hydroxybenzyl)-6-(D-ribitylimino)-5,6-dihydrouracil + S-adenosyl-L-methionine = 7,8-didemethyl-8-hydroxy-5-deazariboflavin + 5'-deoxyadenosine + L-methionine + NH4(+) + H(+) [RHEA:55204]
